Organism: Triticum aestivum
Source: MapMan bin assignment (PLAZA 5.0)

Genes assigned to this bin (7):
LOC123136155, LOC123086424, TraesCS7B03G1348200, LOC123152110, TraesCS5B03G1384900, TraesCS7B03G1233200, TraesCS1B03G0965100

MapMan bin: Cellular respiration > oxidative phosphorylation > ATP synthase complex > membrane MF0 subcomplex > subunit a
Identifier: 2.4.6.1.1
Parent bin: Cellular respiration > oxidative phosphorylation > ATP synthase complex > membrane MF0 subcomplex
